Organism: Thermanaerothrix daxensis. Proteins placed by automatic annotation (unreviewed entries).

Sub-pathway: sn-glycerol 3-phosphate from glycerol
Step 1 of 1: glycerol kinase (EC 2.7.1.30). Genes: glpK (SE15_08430, A0A0P6XI43)
  glycerol + ATP = sn-glycerol 3-phosphate + ADP + H(+) [RHEA:21644]

Pathway: glycerol degradation via glycerol kinase pathway (polyol metabolism) in Thermanaerothrix daxensis.
